Lipoprotein biosynthesis (signal peptide cleavage) in Georgenia muralis

Class: Protein modification. Proteins placed by automatic annotation (unreviewed entries).

Other members. Genes: lspA (EDD32_2432, A0A3N4Z3R2), lspA (EDD32_0151, A0A3N4Z3V7), lspA (EDD32_1628, A0A3N4ZN73)
